EMBL GEMs Rhodothermus marinus DSM 4252: Valine, leucine, and isoleucine metabolism
Organism: Rhodothermus marinus DSM 4252
18 reactions and 10 genes.
The model file names no subsystems; reactions are grouped by the subsystem or pathway that their identifiers have in BiGG, VMH, KEGG or MetaCyc, so a group may be only a fragment of its pathway.

1. 3-hydroxyisobutyryl-CoA hydrolase (3HBCOAHL), EC 3.1.2.4
   H2O + (S)-3-Hydroxyisobutyryl-CoA → CoA + H+ + 3-Hydroxy-2-methylpropanoate  (cytosol)

2. Acyl CoA dehydrogenase  isobutyryl CoA (ACOADH2), EC 1.3.99.2
   O2 + 2 Isobutyryl-CoA → 2 H2O + 2 2-Methylprop-2-enoyl-CoA  (cytosol)
   Genes: WP_012844468.1

3. Dihydroxy-acid dehydratase (2,3-dihydroxy-3-methylbutanoate) (DHAD1), EC 4.2.1.9
   (R)-2,3-Dihydroxy-3-methylbutanoate → 3-Methyl-2-oxobutanoate + H2O  (cytosol)
   Genes: WP_012842841.1 or WP_012843752.1

4. 2-isopropylmalate synthase (IPPS), EC 2.3.3.13
   3-Methyl-2-oxobutanoate + Acetyl-CoA + H2O → 3-Carboxy-3-hydroxy-4-methylpentanoate + CoA + H+  (cytosol)
   Genes: WP_012843250.1 or WP_012843253.1

5. 2-isopropylmalate hydratase (IPPMIb), EC 4.2.1.33
   2-Isopropylmaleate + H2O ⇌ 3-Carboxy-3-hydroxy-4-methylpentanoate  (cytosol)

6. Valine transaminase (VALTA), EC 2.6.1.6
   2-Oxoglutarate + L-Valine ⇌ 3-Methyl-2-oxobutanoate + L-Glutamate  (cytosol)
   Genes: WP_012845161.1

7. Valine-pyruvate aminotransferase (VPAMTr), EC 2.6.1.66
   3-Methyl-2-oxobutanoate + L-Alanine → Pyruvate + L-Valine  (cytosol)

8. 2-aceto-2-hydroxybutanoate synthase (ACHBS), EC 2.2.1.6
   2-Oxobutanoate + H+ + Pyruvate → (S)-2-Aceto-2-hydroxybutanoate + CO2  (cytosol)

9. Ketol-acid reductoisomerase (2-Acetolactate) (KARA2), EC 1.1.1.86
   (S)-2-Aceto-2-hydroxybutanoate + H+ + NADPH ⇌ (R)-2,3-Dihydroxy-3-methylpentanoate + NADP+  (cytosol)
   Genes: WP_012843248.1

10. Dihydroxy-acid dehydratase (2,3-dihydroxy-3-methylpentanoate) (DHAD2), EC 4.2.1.9
   (R)-2,3-Dihydroxy-3-methylpentanoate → (S)-3-Methyl-2-oxopentanoate + H2O  (cytosol)
   Genes: WP_012842841.1 or WP_012843752.1

11. Isoleucine transaminase (ILETA), EC 2.6.1.42
   2-Oxoglutarate + L-Isoleucine ⇌ (S)-3-Methyl-2-oxopentanoate + L-Glutamate  (cytosol)
   Genes: WP_012845161.1

12. Leucine transaminase (irreversible) (LEUTAi), EC 2.6.1.67
   4-Methyl-2-oxopentanoate + L-Glutamate → 2-Oxoglutarate + L-Leucine  (cytosol)
   Genes: WP_012845161.1

13. Acetolactate synthase (ACLS), EC 2.2.1.6
   H+ + 2 Pyruvate → (S)-2-Acetolactate + CO2  (cytosol)
   Genes: WP_012843942.1

14. Ketol-acid reductoisomerase (2,3-dihydroxy-3-methylbutanoate) (KARA1), EC 1.1.1.86
   (R)-2,3-Dihydroxy-3-methylbutanoate + NADP+ ⇌ (S)-2-Acetolactate + H+ + NADPH  (cytosol)
   Genes: WP_012843248.1

15. 3-isopropylmalate dehydrogenase (IPMD), EC 1.1.1.85
   3-Carboxy-2-hydroxy-4-methylpentanoate + NAD+ → 3-Carboxy-4-methyl-2-oxopentanoate + H+ + NADH  (cytosol)
   Genes: WP_012843249.1

16. 2-Oxo-4-methyl-3-carboxypentanoate decarboxylation (OMCDC), EC 1.1.1.85
   3-Carboxy-4-methyl-2-oxopentanoate + H+ → 4-Methyl-2-oxopentanoate + CO2  (cytosol)
   Genes: WP_012843249.1 (can also be spontaneous)

17. 3-isopropylmalate dehydratase (IPPMIa), EC 4.2.1.33
   3-Carboxy-2-hydroxy-4-methylpentanoate ⇌ 2-Isopropylmaleate + H2O  (cytosol)

18. L-threonine deaminase (THRD_L), EC 4.3.1.19
   L-Threonine → 2-Oxobutanoate + Ammonium  (cytosol)
   Genes: WP_012844612.1

Genes: WP_012843942.1, WP_012844468.1, WP_012842841.1, WP_012843752.1, WP_012845161.1, WP_012843249.1, WP_012843250.1, WP_012843253.1, WP_012843248.1, WP_012844612.1